A KEGG organism pathway
Organism: Streptosporangium roseum (Prokaryotes > Bacteria > Actinomycetota > Streptosporangium)
Projected from a reference pathway through KEGG orthologs, so not all of it need apply to this organism.

Reaction sequence 1:
Step 1: Pyruvate + Thiamin diphosphate => 2-(alpha-Hydroxyethyl)thiamine diphosphate. Pyruvate + Thiamin diphosphate <=> 2-(alpha-Hydroxyethyl)thiamine diphosphate + CO2 (R00014, EC 1.2.4.1). Catalysed by pyruvate dehydrogenase E1 component: Sros_7043.
Step 2: 2-(alpha-Hydroxyethyl)thiamine diphosphate + Enzyme N6-(lipoyl)lysine <=> [Dihydrolipoyllysine-residue acetyltransferase] S-acetyldihydrolipoyllysine + Thiamin diphosphate (R03270, EC 1.2.4.1). Catalysed by pyruvate dehydrogenase E1 component: Sros_7043.
Step 3: [Dihydrolipoyllysine-residue acetyltransferase] S-acetyldihydrolipoyllysine <=> Acetyl-CoA + Enzyme N6-(dihydrolipoyl)lysine. Acetyl-CoA + Enzyme N6-(dihydrolipoyl)lysine <=> CoA + [Dihydrolipoyllysine-residue acetyltransferase] S-acetyldihydrolipoyllysine (R02569, EC 2.3.1.12). Catalysed by pyruvate dehydrogenase E2 component (dihydrolipoyllysine-residue acetyltransferase): Sros_2644.
Alternative to steps 1-3: Pyruvate => Acetyl-CoA. Pyruvate + CoA + NAD+ <=> Acetyl-CoA + CO2 + NADH + H+ (R00209, EC 1.2.1.104). Catalysed by pyruvate dehydrogenase E1 component: Sros_7043; dihydrolipoyl dehydrogenase: Sros_0616, Sros_2645; pyruvate dehydrogenase E2 component (dihydrolipoyllysine-residue acetyltransferase): Sros_2644. Alternatively: 2 Reduced ferredoxin + Acetyl-CoA + CO2 + 2 H+ <=> 2 Oxidized ferredoxin + Pyruvate + CoA (R01196, EC 1.2.7.11). Catalysed by 2-oxoglutarate/2-oxoacid ferredoxin oxidoreductase subunit alpha: Sros_0661; 2-oxoglutarate/2-oxoacid ferredoxin oxidoreductase subunit beta: Sros_0660.
Step 4: Enzyme N6-(dihydrolipoyl)lysine <=> Enzyme N6-(lipoyl)lysine. Enzyme N6-(dihydrolipoyl)lysine + NAD+ <=> Enzyme N6-(lipoyl)lysine + NADH + H+ (R07618, EC 1.8.1.4). Catalysed by dihydrolipoyl dehydrogenase: Sros_0616, Sros_2645.

Reaction sequence 2:
Step 1: Acetyl-CoA <=> Acetyl phosphate. Acetyl-CoA + Orthophosphate <=> CoA + Acetyl phosphate (R00230, EC 2.3.1.8). Catalysed by phosphate acetyltransferase: Sros_7971.
Step 2: Acetyl phosphate <=> Acetate. ATP + Acetate <=> ADP + Acetyl phosphate (R00315, EC 2.7.2.1). Catalysed by acetate kinase: Sros_7535, Sros_7970.

Reaction sequence 3:
Step 1: Phosphoenolpyruvate + CO2 => Oxaloacetate. Orthophosphate + Oxaloacetate <=> H2O + Phosphoenolpyruvate + CO2 (R00345, EC 4.1.1.31). Catalysed by phosphoenolpyruvate carboxylase: Sros_1323.
Step 2: Oxaloacetate <=> (S)-Malate. (S)-Malate + NAD+ <=> Oxaloacetate + NADH + H+ (R00342, EC 1.1.1.37). Catalysed by malate dehydrogenase: Sros_1259.

Further reactions:
Pyruvate <=> Phosphoenolpyruvate. ATP + Pyruvate + Orthophosphate <=> AMP + Phosphoenolpyruvate + Diphosphate (R00206, EC 2.7.9.1). Catalysed by pyruvate, orthophosphate dikinase: Sros_2347.
Pyruvate <=> Phosphoenolpyruvate. ATP + Pyruvate + H2O <=> AMP + Phosphoenolpyruvate + Orthophosphate (R00199, EC 2.7.9.2). Catalysed by pyruvate, water dikinase: Sros_5147.
Phosphoenolpyruvate => Pyruvate. ATP + Pyruvate <=> ADP + Phosphoenolpyruvate (R00200, EC 2.7.1.40). Catalysed by pyruvate kinase: Sros_2953.
Acetyl phosphate => Acetate. Acetyl phosphate + H2O <=> Acetate + Orthophosphate (R00317, EC 3.6.1.7). Catalysed by acylphosphatase: Sros_7993.
Acetate <=> Acetyl adenylate. ATP + Acetate <=> Diphosphate + Acetyl adenylate (R00316, EC 6.2.1.1). Catalysed by acetyl-CoA synthetase: Sros_0477.
Acetyl adenylate <=> Acetyl-CoA. Acetyl adenylate + CoA <=> AMP + Acetyl-CoA (R00236, EC 6.2.1.1). Catalysed by acetyl-CoA synthetase: Sros_0477.
Acetyl-CoA => Acetoacetyl-CoA. 2 Acetyl-CoA <=> CoA + Acetoacetyl-CoA (R00238, EC 2.3.1.9). Catalysed by acetyl-CoA C-acetyltransferase: Sros_1484, Sros_1534, Sros_1546, Sros_1697, Sros_5456, Sros_8290, Sros_8569.
Acetyl-CoA => (S)-Malate. (S)-Malate + CoA <=> Acetyl-CoA + H2O + Glyoxylate (R00472, EC 2.3.3.9). Catalysed by malate synthase: Sros_2261.
(S)-Malate <=> Pyruvate. (S)-Malate + NAD+ <=> Pyruvate + CO2 + NADH + H+ (R00214, EC 1.1.1.38). Catalysed by malate dehydrogenase (oxaloacetate-decarboxylating): Sros_1706, Sros_8298.
Pyruvate => Acetate. Pyruvate + Ubiquinone + H2O <=> Acetate + Ubiquinol + CO2 (R03145, EC 1.2.5.1). Catalysed by pyruvate dehydrogenase (quinone): Sros_9103.
Acetyl-CoA => Malonyl-CoA. ATP + Acetyl-CoA + HCO3- <=> ADP + Orthophosphate + Malonyl-CoA (R00742, EC 6.4.1.2). Catalysed by acetyl-CoA carboxylase, biotin carboxylase subunit: Sros_4193, Sros_8318; acetyl-CoA carboxylase biotin carboxyl carrier protein: Sros_4192, Sros_8317; acetyl-CoA/propionyl-CoA/long-chain acyl-CoA carboxylase, biotin carboxylase, biotin carboxyl carrier protein: Sros_1299, Sros_3798; acetyl-CoA/propionyl-CoA carboxylase carboxyl transferase subunit: Sros_7058.
Acetyl-CoA => alpha-Isopropylmalate. alpha-Isopropylmalate + CoA <=> Acetyl-CoA + 3-Methyl-2-oxobutanoic acid + H2O (R01213, EC 2.3.3.13). Catalysed by 2-isopropylmalate synthase: Sros_2310, Sros_3794, Sros_8038.
(R)-Lactate => Pyruvate. (R)-Lactate + Acceptor <=> Pyruvate + Reduced acceptor (R00297, EC 1.1.99.6). Catalysed by D-lactate dehydrogenase: Sros_4610.
Phosphoenolpyruvate => Pyruvate. Nucleoside triphosphate + Pyruvate <=> NDP + Phosphoenolpyruvate (R02320, EC 2.7.1.40). Catalysed by pyruvate kinase: Sros_2953.
Oxaloacetate <=> Phosphoenolpyruvate. GTP + Oxaloacetate <=> GDP + Phosphoenolpyruvate + CO2 (R00431, EC 4.1.1.32). Catalysed by phosphoenolpyruvate carboxykinase (GTP): Sros_8530.
Oxaloacetate <=> Phosphoenolpyruvate. ITP + Oxaloacetate <=> IDP + Phosphoenolpyruvate + CO2 (R00726, EC 4.1.1.32). Catalysed by phosphoenolpyruvate carboxykinase (GTP): Sros_8530.
(S)-Malate <=> Fumarate. (S)-Malate <=> Fumarate + H2O (R01082, EC 4.2.1.2). Catalysed by fumarate hydratase, class I: Sros_8500; fumarate hydratase, class II: Sros_8511.
Acetaldehyde <=> Acetyl-CoA. Acetaldehyde + CoA + NAD+ <=> Acetyl-CoA + NADH + H+ (R00228, EC 1.2.1.10). Catalysed by acetaldehyde dehydrogenase: Sros_9114.
Acetaldehyde <=> Acetate. Acetaldehyde + NAD+ + H2O <=> Acetate + NADH + H+ (R00710, EC 1.2.1.3). Catalysed by aldehyde dehydrogenase (NAD+): Sros_0778, Sros_7323, Sros_7969.
Ethanol <=> Acetaldehyde. Ethanol + NAD+ <=> Acetaldehyde + NADH + H+ (R00754, EC 1.1.1.1). Catalysed by S-(hydroxymethyl)glutathione dehydrogenase / alcohol dehydrogenase: Sros_1978, Sros_8254; alcohol dehydrogenase, propanol-preferring: Sros_4103.
(R)-S-Lactoylglutathione => (R)-Lactate. (R)-S-Lactoylglutathione + H2O <=> Glutathione + (R)-Lactate (R01736, EC 3.1.2.6). Catalysed by hydroxyacylglutathione hydrolase: Sros_6103.
(R)-S-Lactoylglutathione <=> Methylglyoxal. (R)-S-Lactoylglutathione <=> Glutathione + Methylglyoxal (R02530, EC 4.4.1.5). Catalysed by lactoylglutathione lyase: Sros_8805.

Compounds on the reference map, across all species:
Pyruvate; Acetyl-CoA; Acetate; Oxaloacetate; Succinate; Formate; Thiamin diphosphate; Phosphoenolpyruvate; Malonyl-CoA; Acetaldehyde; Fumarate; (S)-Malate; (S)-Lactate; Acetyl phosphate; (R)-Lactate; Acetoacetyl-CoA; (S)-Lactaldehyde; Ethanol; Methylglyoxal; (R)-Lactaldehyde; (R)-2-Hydroxybutane-1,2,4-tricarboxylate; (R)-2-Ethylmalate; alpha-Isopropylmalate; Acetylenedicarboxylate; (R)-S-Lactoylglutathione; 2-Hydroxyethylenedicarboxylate; 2-(alpha-Hydroxyethyl)thiamine diphosphate; Acetyl adenylate; 2-Propylmalate; Enzyme N6-(lipoyl)lysine; Enzyme N6-(dihydrolipoyl)lysine; [Dihydrolipoyllysine-residue acetyltransferase] S-acetyldihydrolipoyllysine

Name of this pathway: Pyruvate metabolism - Streptosporangium roseum
KEGG pathway sro00620
Class: Metabolism > Carbohydrate metabolism

Modules complete in this genome:
Phosphate acetyltransferase-acetate kinase pathway, acetyl-CoA => acetate (M00579)
CAM (Crassulacean acid metabolism), dark (M00168)
Pyruvate oxidation, pyruvate => acetyl-CoA (M00307)

Related pathways:
Glycolysis / Gluconeogenesis; Citrate cycle (TCA cycle); Fatty acid biosynthesis; Alanine, aspartate and glutamate metabolism; Glycine, serine and threonine metabolism; Valine, leucine and isoleucine biosynthesis; Lysine biosynthesis; Glyoxylate and dicarboxylate metabolism; Propanoate metabolism; Butanoate metabolism; Nicotinate and nicotinamide metabolism; Biosynthesis of type II polyketide backbone; Biosynthesis of enediyne antibiotics
